AGORA2 Noviherbaspirillum massiliense JC206: Biotin metabolism
Organism: Noviherbaspirillum massiliense JC206
5 reactions and 6 genes.
Reactions are grouped by the subsystem they have in other AGORA2 strains.

- L-alanine + H+ + Pimeloyl-CoA <-> 8-Amino-7-oxononanoate + CO2 + CoA in the cytoplasm. 8-amino-7-oxononanoate synthase (EC 2.3.1.47), encoded by Noviherbaspirillum_massiliense_JC206.RAST.CDS.386. MetaNetX MNXR733.
- 8-Amino-7-oxononanoate + S-Adenosyl-L-methionine <-> S-Adenosyl-4-methylthio-2-oxobutanoate + 7,8-Diaminononanoate in the cytoplasm. adenosylmethionine-8-amino-7-oxononanoate transaminase (EC 2.6.1.62), encoded by Noviherbaspirillum_massiliense_JC206.RAST.CDS.387. MetaNetX MNXR700.
- ATP + CO2 + 7,8-Diaminononanoate -> ADP + Dethiobiotin + 3 H+ + phosphate in the cytoplasm. dethiobiotin synthase (EC 6.3.3.3), encoded by Noviherbaspirillum_massiliense_JC206.RAST.CDS.385. MetaNetX MNXR1455.
- S-Adenosyl-L-methionine + Dethiobiotin + Sulfur -> Biotin + 5-Deoxyadenosine + H+ + L-methionine in the cytoplasm. Biotin synthase (EC 2.8.1.6), encoded by Noviherbaspirillum_massiliense_JC206.RAST.CDS.384. MetaNetX MNXR81823.
- Holocarboxylase (biotin covalent bound to Lys residue of apoC) + ATP + Bicarbonate -> ADP + Carboxybiotin-carboxyl-carrier protein + H+ + phosphate in the cytoplasm. biotin-carboxyl-carrier-protein:carbon-dioxide ligase (ADP-forming), encoded by unknown genes and Noviherbaspirillum_massiliense_JC206.RAST.CDS.2622 and Noviherbaspirillum_massiliense_JC206.RAST.CDS.2621.

Genes: Noviherbaspirillum_massiliense_JC206.RAST.CDS.387, Noviherbaspirillum_massiliense_JC206.RAST.CDS.386, Noviherbaspirillum_massiliense_JC206.RAST.CDS.2622, Noviherbaspirillum_massiliense_JC206.RAST.CDS.2621, Noviherbaspirillum_massiliense_JC206.RAST.CDS.384, Noviherbaspirillum_massiliense_JC206.RAST.CDS.385